Carbohydrate metabolism > nucleotide sugar biosynthesis > UDP-D-glucuronic acid biosynthesis
Eragrostis curvula, MapMan bin assignment (PLAZA 5.0)

Identifier: 3.13.3
Parent bin: Carbohydrate metabolism > nucleotide sugar biosynthesis
Child terms with annotated genes: Carbohydrate metabolism > nucleotide sugar biosynthesis > UDP-D-glucuronic acid biosynthesis > UDP-D-glucose 6-dehydrogenase (6); Carbohydrate metabolism > nucleotide sugar biosynthesis > UDP-D-glucuronic acid biosynthesis > myo-inositol oxidation pathway (MIOP) (7)

Carbohydrate metabolism > nucleotide sugar biosynthesis > UDP-D-glucuronic acid biosynthesis > UDP-D-glucose 6-dehydrogenase (6):
EJB05_07566, EJB05_57281, EJB05_52613, EJB05_13730, EJB05_05732, EJB05_04413

Carbohydrate metabolism > nucleotide sugar biosynthesis > UDP-D-glucuronic acid biosynthesis > myo-inositol oxidation pathway (MIOP) (7):
EJB05_54581, EJB05_41266, EJB05_54586, EJB05_54584, EJB05_41248, EJB05_41093, EJB05_53324
